# SapurV1A.0166s0150 targets

Organism: Salix purpurea
Source: PlantRegMap
Method: promoter motif matches that lie in conserved elements or pass the FunTFBS conservation filter

Targets with a functional binding site (FunTFBS) (18):
SapurV1A.0001s0660, SapurV1A.0002s0600, SapurV1A.0074s0330, SapurV1A.0083s0150, SapurV1A.0156s0190, SapurV1A.0173s0060, SapurV1A.0261s0030, SapurV1A.0279s0230, SapurV1A.0372s0070, SapurV1A.0480s0120, SapurV1A.0681s0090, SapurV1A.0772s0160, SapurV1A.1533s0110, SapurV1A.1617s0100, SapurV1A.1668s0010, SapurV1A.2947s0040, SapurV1A.3281s0020, SapurV1A.3721s0030

Targets with a motif in a conserved element (77):
SapurV1A.1759s0030, SapurV1A.0031s0110, SapurV1A.0085s0440, SapurV1A.0076s0380, SapurV1A.0079s0360, SapurV1A.0004s0650, SapurV1A.0670s0060, SapurV1A.0836s0110, SapurV1A.0017s0100, SapurV1A.0029s0430, SapurV1A.0454s0070, SapurV1A.0860s0060, SapurV1A.0922s0020, SapurV1A.0788s0060, SapurV1A.1357s0090, SapurV1A.0209s0240, SapurV1A.0188s0060, SapurV1A.0209s0070, SapurV1A.1875s0010, SapurV1A.0039s0210, SapurV1A.1089s0050, SapurV1A.0049s0450, SapurV1A.0351s0040, SapurV1A.0363s0160, SapurV1A.0181s0250,
SapurV1A.0476s0260, SapurV1A.0488s0140, SapurV1A.0037s0440, SapurV1A.0014s1300, SapurV1A.0016s0510, SapurV1A.1235s0030, SapurV1A.1215s0030, SapurV1A.1065s0070, SapurV1A.0250s0240, SapurV1A.0102s0120, SapurV1A.0204s0140, SapurV1A.0755s0020, SapurV1A.0030s0440, SapurV1A.0633s0210, SapurV1A.3521s0020, SapurV1A.0823s0200, SapurV1A.3335s0010, SapurV1A.0773s0010, SapurV1A.1636s0010, SapurV1A.2999s0010, SapurV1A.0476s0130, SapurV1A.0098s0320, SapurV1A.2259s0020, SapurV1A.1360s0040, SapurV1A.0790s0150,
SapurV1A.0351s0030, SapurV1A.1426s0010, SapurV1A.0145s0050, SapurV1A.1999s0070, SapurV1A.0264s0270, SapurV1A.0110s0190, SapurV1A.0199s0340, SapurV1A.0235s0250, SapurV1A.1290s0010, SapurV1A.0493s0180, SapurV1A.1814s0020, SapurV1A.1302s0010, SapurV1A.0177s0360, SapurV1A.0253s0330, SapurV1A.2797s0030, SapurV1A.1018s0080, SapurV1A.1704s0040, SapurV1A.0236s0520, SapurV1A.0845s0070, SapurV1A.0045s0770, SapurV1A.1205s0090, SapurV1A.0324s0110, SapurV1A.0018s0320, SapurV1A.0125s0150, SapurV1A.0395s0180,
SapurV1A.0484s0110, SapurV1A.0444s0280
